UDP-N-acetyl-alpha-D-glucosamine biosynthesis in Bacillus nakamurai

Class: Nucleotide-sugar biosynthesis. Proteins placed by automatic annotation (unreviewed entries).

Sub-pathway: UDP-N-acetyl-alpha-D-glucosamine from N-acetyl-alpha-D-glucosamine 1-phosphate
Step 1 of 1: UDP-N-acetylglucosamine diphosphorylase (EC 2.7.7.23); glucosamine-1-phosphate N-acetyltransferase (EC 2.3.1.157). Genes: glmU (AXI58_14750, A0A150F842)
  N-acetyl-alpha-D-glucosamine 1-phosphate + UTP + H(+) = UDP-N-acetyl-alpha-D-glucosamine + diphosphate [RHEA:13509]
  alpha-D-glucosamine 1-phosphate + acetyl-CoA = N-acetyl-alpha-D-glucosamine 1-phosphate + CoA + H(+) [RHEA:13725]
